A KEGG organism pathway
Organism: Mycobacterium kiyosense (Prokaryotes > Bacteria > Actinomycetota > Mycobacterium)
The steps and any description are KEGG's general ones. This genome's genes are matched to them by orthology.
Only part of this genome's gene assignments is listed here.

## Reactions
  1,3,4,6-Tetrachloro-1,4-cyclohexadiene => 2,4,5-Trichloro-2,5-cyclohexadiene-1-ol. 1,3,4,6-Tetrachloro-1,4-cyclohexadiene + H2O <=> 2,4,5-Trichloro-2,5-cyclohexadiene-1-ol + Hydrochloric acid (R05369, EC 3.8.1.5). Catalysed by haloalkane dehalogenase: dhmA2 (IWGMT90018_23780), dhmA1 (IWGMT90018_28810), dhaA (IWGMT90018_40830).
  2,4,5-Trichloro-2,5-cyclohexadiene-1-ol => 2,5-Dichloro-2,5-cyclohexadiene-1,4-diol. 2,4,5-Trichloro-2,5-cyclohexadiene-1-ol + H2O <=> 2,5-Dichloro-2,5-cyclohexadiene-1,4-diol + Hydrochloric acid (R05370, EC 3.8.1.5). Catalysed by haloalkane dehalogenase: dhmA2, dhmA1, dhaA.
  2,5-Dichloro-carboxymethylenebut-2-en-4-olide => 2,5-Dichloro-4-oxohex-2-enedioate. 2,5-Dichloro-carboxymethylenebut-2-en-4-olide + H2O <=> 2,5-Dichloro-4-oxohex-2-enedioate (R06835, EC 3.1.1.45). Catalysed by carboxymethylenebutenolidase: IWGMT90018_27470, IWGMT90018_38760, IWGMT90018_50780.
  Chloroacetic acid => Glycolate. Chloroacetic acid + H2O <=> Glycolate + Hydrochloric acid (R05287, EC 3.8.1.2). Catalysed by 2-haloacid dehalogenase: IWGMT90018_18970.
  cis-2-Chloro-4-carboxymethylenebut-2-en-1,4-olide => 2-Chloromaleylacetate. cis-2-Chloro-4-carboxymethylenebut-2-en-1,4-olide + H2O <=> 2-Chloromaleylacetate (R05511, EC 3.1.1.45). Catalysed by carboxymethylenebutenolidase: IWGMT90018_27470, IWGMT90018_38760, IWGMT90018_50780.
  trans-4-Carboxymethylenebut-2-en-4-olide => 2-Maleylacetate. trans-4-Carboxymethylenebut-2-en-4-olide + H2O <=> 2-Maleylacetate (R06838, EC 3.1.1.45). Catalysed by carboxymethylenebutenolidase: IWGMT90018_27470, IWGMT90018_38760, IWGMT90018_50780.
  cis-4-Carboxymethylenebut-2-en-4-olide => 2-Maleylacetate. cis-4-Carboxymethylenebut-2-en-4-olide + H2O <=> 2-Maleylacetate (R03893, EC 3.1.1.45). Catalysed by carboxymethylenebutenolidase: IWGMT90018_27470, IWGMT90018_38760, IWGMT90018_50780.
  Protoanemonin => cis-Acetylacrylate. Protoanemonin + H2O <=> cis-Acetylacrylate (R05510, EC 3.1.1.45). Catalysed by carboxymethylenebutenolidase: IWGMT90018_27470, IWGMT90018_38760, IWGMT90018_50780.
  beta-1,2,3,4,5,6-Hexachlorocyclohexane => beta-2,3,4,5,6-Pentachlorocyclohexanol. beta-1,2,3,4,5,6-Hexachlorocyclohexane + H2O <=> beta-2,3,4,5,6-Pentachlorocyclohexanol + Hydrochloric acid (R07669, EC 3.8.1.5). Catalysed by haloalkane dehalogenase: dhmA2, dhmA1, dhaA.
  beta-2,3,4,5,6-Pentachlorocyclohexanol => beta-2,3,5,6-Tetrachloro-1,4-cyclohexanediol. beta-2,3,4,5,6-Pentachlorocyclohexanol + H2O <=> beta-2,3,5,6-Tetrachloro-1,4-cyclohexanediol + Hydrochloric acid (R07670, EC 3.8.1.5). Catalysed by haloalkane dehalogenase: dhmA2, dhmA1, dhaA.
  2,3,5-Trichlorodienelactone => 2,3,5-Trichloromaleylacetate. 2,3,5-Trichlorodienelactone + H2O <=> 2,3,5-Trichloromaleylacetate (R09136, EC 3.1.1.45). Catalysed by carboxymethylenebutenolidase: IWGMT90018_27470, IWGMT90018_38760, IWGMT90018_50780.

Name of this pathway: Chlorocyclohexane and chlorobenzene degradation - Mycobacterium kiyosense
KEGG pathway mky00361
Class: Metabolism > Xenobiotics biodegradation and metabolism
